One subsystem of EMBL GEMs Nocardia seriolae EM150506, a genome-scale metabolic model of Nocardia seriolae EM150506: 17 reactions and 20 genes.
The model file names no subsystems; reactions are grouped by the subsystem or pathway that their identifiers have in BiGG, VMH, KEGG or MetaCyc, so a group may be only a fragment of its pathway.

reaction | equation | compartment | EC | gene rule | PMID
Allantoate amidinohydrolase  reversible | Allantoate + H2O <=> (-)-Ureidoglycolate + Urea | cytosol | 3.5.3.4 | alc or WP_071344785.1 | -
Phosphoribosylpyrophosphate synthetase | ATP + Alpha-D-Ribose 5-phosphate <=> AMP + H+ + 5-Phospho-alpha-D-ribose 1-diphosphate | cytosol | 2.7.6.1 | ABD336_RS06730 | -
ATP phosphoribosyltransferase | ATP + 5-Phospho-alpha-D-ribose 1-diphosphate => Diphosphate + 1-(5-Phosphoribosyl)-ATP | cytosol | 2.4.2.17 | hisG | -
Phosphoribosyl-ATP pyrophosphatase | H2O + 1-(5-Phosphoribosyl)-ATP => H+ + Diphosphate + 1-(5-Phosphoribosyl)-AMP | cytosol | 3.6.1.31 | ABD336_RS26430 | -
Phosphoribosyl-AMP cyclohydrolase | H2O + 1-(5-Phosphoribosyl)-AMP => 1-(5-Phosphoribosyl)-5-[(5-phosphoribosylamino)methylideneamino]imidazole-4-carboxamide | cytosol | 3.5.4.19 | hisI | -
1-(5-phosphoribosyl)-5-[(5-phosphoribosylamino)methylideneamino)imidazole-4-carboxamide isomerase | 1-(5-Phosphoribosyl)-5-[(5-phosphoribosylamino)methylideneamino]imidazole-4-carboxamide <=> 5-[(5-phospho-1-deoxyribulos-1-ylamino)methylideneamino]-1-(5-phosphoribosyl)imidazole-4-carboxamide | cytosol | 5.3.1.16 | priA | -
Imidazole-glycerol-3-phosphate synthase | L-Glutamine + 5-[(5-phospho-1-deoxyribulos-1-ylamino)methylideneamino]-1-(5-phosphoribosyl)imidazole-4-carboxamide => 5-Amino-1-(5-Phospho-D-ribosyl)imidazole-4-carboxamide + D-erythro-1-(Imidazol-4-yl)glycerol 3-phosphate + L-Glutamate + H+ | cytosol | 4.1.3.- | hisF | -
Imidazoleglycerol-phosphate dehydratase | D-erythro-1-(Imidazol-4-yl)glycerol 3-phosphate => H2O + 3-(Imidazol-4-yl)-2-oxopropyl phosphate | cytosol | 4.2.1.19 | WP_071343963.1 | -
Histidinol-phosphate transaminase | L-Glutamate + 3-(Imidazol-4-yl)-2-oxopropyl phosphate => 2-Oxoglutarate + L-Histidinol phosphate | cytosol | 2.6.1.9 | hisC or WP_033088058.1 or yczR or WP_071344801.1 | -
Histidinol-phosphatase | H2O + L-Histidinol phosphate => L-Histidinol + Phosphate | cytosol | 3.1.3.15 | WP_071343948.1 | -
Histidinol dehydrogenase | H2O + L-Histidinol + 2 Nicotinamide adenine dinucleotide => 3 H+ + L-Histidine + 2 Nicotinamide adenine dinucleotide - reduced | cytosol | 1.1.1.23 | WP_071343962.1 | -
Histidase r | L-Histidine => Ammonium + Urocanate | cytosol | 4.3.1.3 | hutH | -
Urocanase | H2O + Urocanate => 4-Imidazolone-5-propanoate | cytosol | 4.2.1.49 | hutU | -
Imidazolonepropionase | H2O + 4-Imidazolone-5-propanoate => H+ + N-Formimidoyl-L-glutamate | cytosol | 3.5.2.7 | WP_071343829.1 | -
Formimidoylglutamase | H+ + H2O + N-Formimidoyl-L-glutamate => L-Glutamate + Formamide | cytosol | 3.5.3.8 | - | -
FORGLUIH | 2 H+ + H2O + N-Formimidoyl-L-glutamate => Ammonia + N-Formyl-L-glutamate | cytosol | 3.5.3.13 | WP_071343828.1 | -
N-Formyl-L-glutamate amidohydrolase | H2O + N-Formyl-L-glutamate => Formate + L-Glutamate + 2 H+ | cytosol | 3.5.1.68 | ABD336_RS22415 | -

Genes: alc, WP_071344785.1, hisG, WP_071343828.1, hutH, WP_071343962.1, WP_071343948.1, hisC, WP_033088058.1, yczR, WP_071344801.1, hisF, WP_071343963.1, WP_071343829.1, ABD336_RS22415, hisI, ABD336_RS26430, priA, ABD336_RS06730, hutU

Subsystem: Histidine metabolism